Caffeine metabolism - Mercenaria mercenaria (northern quahog)
KEGG pathway mmer00232
Organism: Mercenaria mercenaria (northern quahog) (Eukaryotes > Animals > other Protostomes > Mollusks)
Derived from the reference map by orthology, which does not show that the pathway is active here.
Class: Metabolism > Biosynthesis of other secondary metabolites

Reactions
- Caffeine => 1,7-Dimethylxanthine. Caffeine + NADPH + Oxygen + H+ <=> 1,7-Dimethylxanthine + NADP+ + Formaldehyde + H2O (R07939, EC 1.14.14.1). Catalysed by cytochrome P450 family 1 subfamily A2: 123552212.
- 1-Methylxanthine => 1-Methyluric acid. 1-Methylxanthine + H2O + Oxygen <=> 1-Methyluric acid + Hydrogen peroxide (R07942, EC 1.17.3.2). Catalysed by xanthine dehydrogenase/oxidase: 123523256, 123523267, 123535767, 123535779, 123536060, 123536061, 123544928, 123558173, 123561824, 128556121.
- 1,3,7-Trimethyluric acid => 3,6,8-Trimethylallantoin. 1,3,7-Trimethyluric acid + Oxygen + 2 H2O <=> 3,6,8-Trimethylallantoin + CO2 + Hydrogen peroxide (R07981, EC 1.7.3.3). Catalysed by urate oxidase: 123550385.
- 1,7-Dimethylxanthine <=> 1-Methylxanthine (R07943, EC 1.14.14.1). Catalysed by cytochrome P450 family 1 subfamily A2: 123552212.
- 1,7-Dimethylxanthine <=> 1,7-Dimethyluric acid (R07945, EC 1.14.14.1). Catalysed by cytochrome P450 family 1 subfamily A2: 123552212.
- 1,7-Dimethylxanthine => 1,7-Dimethyluric acid. 1,7-Dimethylxanthine + Oxygen + H2O <=> 1,7-Dimethyluric acid + Hydrogen peroxide (R07977, EC 1.17.3.2). Catalysed by xanthine dehydrogenase/oxidase: 123523256, 123523267, 123535767, 123535779, 123536060, 123536061, 123544928, 123558173, 123561824, 128556121.
- Theobromine => 3,7-Dimethyluric acid. Theobromine + H2O + Oxygen <=> 3,7-Dimethyluric acid + Hydrogen peroxide (R07978, EC 1.17.3.2). Catalysed by xanthine dehydrogenase/oxidase: 123523256, 123523267, 123535767, 123535779, 123536060, 123536061, 123544928, 123558173, 123561824, 128556121.
- 7-Methylxanthine => 7-Methyluric acid. 7-Methylxanthine + Oxygen + H2O <=> 7-Methyluric acid + Hydrogen peroxide (R07979, EC 1.17.3.2). Catalysed by xanthine dehydrogenase/oxidase: 123523256, 123523267, 123535767, 123535779, 123536060, 123536061, 123544928, 123558173, 123561824, 128556121.
